Organism: Thermomonospora curvata DSM 43183, genome GCF_000024385.1 (Actinomycetota); 4 of 7 orthologous groups of one pathway present.

- Dcd, dCTP deaminase (COG0717; EC 3.5.4.13): TCUR_RS01205 (WP_012850633.1, 191 aa)
  dCTP + H2O + H(+) = dUTP + NH4(+)
- Dut, dUTP pyrophosphatase (dUTPase) (COG0756; EC 3.6.1.23): TCUR_RS08410 (WP_012852063.1, 170 aa)
  dUTP + H2O = dUMP + diphosphate + H(+)
- ThyX, Thymidylate synthase, FAD-dependent (COG1351; EC 2.1.1.148): TCUR_RS12230 (WP_041439594.1, 265 aa)
  dUMP + (6R)-5,10-methylene-5,6,7,8-tetrahydrofolate + NADPH + H(+) = dTMP + (6S)-5,6,7,8-tetrahydrofolate + NADP(+)
- Tmk, Thymidylate kinase (COG0125; EC 2.7.4.9): TCUR_RS28450 (WP_012854853.1, 671 aa)
  dTMP + ATP = dTDP + ADP
Not found in this genome: NrdD (COG1328), Dut2 (COG4508), ThyA (COG0207)

Pathway or system: Thymidylate biosynthesis.
